Sulfate assimilation in Heliornis fulica

Class: Sulfur metabolism. Proteins placed by automatic annotation (unreviewed entries).

Other members. Genes: Papss1 (HELFUL_R10958, A0A7L2AC29)
